Carbohydrate-active enzymes of one genome, by CAZy family (locus or protein name [GenBank protein]).
Glycoside Hydrolases (GH) in 68 proteins; GlycosylTransferases (GT) in 105 proteins; Carbohydrate Esterases (CE) in 1 proteins; Auxiliary Activitys (AA) in 21 proteins; Carbohydrate-Binding Modules (CBM) in 57 proteins

GH1 (2): PRLAM_01528 (fragment) [BFW63341.1]; PRLAM_06743 [BFW57498.1]
GH2 (1): PRLAM_07901 [BFW68554.1]
GH9 (1): PRLAM_06223 (fragment) [BFW67839.1]
GH13 (14): PRLAM_05071 [BFW66732.1]; PRLAM_06189 [BFW67805.1]; PRLAM_00191 [BFW56301.1]; PRLAM_06188 [BFW67804.1]; PRLAM_00192 [BFW56302.1]; PRLAM_13130 [BFW62337.1]; PRLAM_00188 (fragment) [BFW56298.1]; PRLAM_00187 [BFW56297.1]; PRLAM_05864 [BFW67492.1]; PRLAM_00190 (fragment) [BFW56300.1]; PRLAM_00681 (fragment) [BFW56791.1]; PRLAM_05070 [BFW66731.1]; PRLAM_00189 (fragment) [BFW56299.1]; PRLAM_13131 (fragment) [BFW62338.1]
GH13+GH133 (1): PRLAM_10628 [BFW60022.1]
GH18 (5): PRLAM_01259 [BFW63076.1]; PRLAM_13575 [BFW62746.1]; PRLAM_04807 [BFW66483.1]; PRLAM_13668 [BFW62839.1]; PRLAM_13574 (fragment) [BFW62745.1]
GH18+CBM14 (3): PRLAM_10103 [BFW59563.1]; PRLAM_07534 [BFW68195.1]; PRLAM_06373 [BFW67989.1]
GH18+CBM14+CBM14 (1): PRLAM_05931 [BFW67559.1]
GH18+CBM14+GH18+CBM14+CBM14+CBM14+GH18+GH18+CBM14+GH18 (1): PRLAM_08355 [BFW68958.1]
GH18+GH18+CBM14 (1): PRLAM_00925 [BFW57035.1]
GH20 (5): PRLAM_10530 [BFW59924.1]; PRLAM_11759 [BFW61075.1]; PRLAM_01485 [BFW63298.1]; PRLAM_05755 (fragment) [BFW67384.1]; PRLAM_01646 [BFW63459.1]
GH22 (2): PRLAM_10197 [BFW59656.1]; PRLAM_06937 [BFW57692.1]
GH27 (1): PRLAM_02773 [BFW64524.1]
GH29 (1): PRLAM_05027 [BFW66688.1]
GH30 (2): PRLAM_09710 [BFW59171.1]; PRLAM_06711 [BFW57466.1]
GH31 (4): PRLAM_11358 [BFW60674.1]; PRLAM_12655 [BFW61864.1]; PRLAM_08012 [BFW68664.1]; PRLAM_03693 [BFW65406.1]
GH35 (1): PRLAM_04701 [BFW66377.1]
GH37 (2): PRLAM_02552 [BFW64304.1]; PRLAM_05934 [BFW67562.1]
GH38 (3): PRLAM_09638 [BFW59099.1]; PRLAM_04814 [BFW66490.1]; PRLAM_00521 [BFW56630.1]
GH47 (4): PRLAM_06232 [BFW67848.1]; PRLAM_10946 [BFW60339.1]; PRLAM_11441 [BFW60757.1]; PRLAM_09735 (fragment) [BFW59204.1]
GH56 (1): PRLAM_13335 [BFW62507.1]
GH63 (1): PRLAM_01176 [BFW57283.1]
GH79 (1): PRLAM_13012 [BFW62221.1]
GH84 (1): PRLAM_12989 [BFW62198.1]
GH85 (1): PRLAM_05154 [BFW66815.1]
GH89 (2): PRLAM_08977 (fragment) [BFW58652.1]; PRLAM_08978 (fragment) [BFW58653.1]
GHnc (3): PRLAM_11448 [BFW60764.1]; PRLAM_10565 [BFW59959.1]; PRLAM_06540 [BFW57298.1]
GT1 (16): PRLAM_06742 [BFW57497.1]; PRLAM_02090 [BFW63865.1]; PRLAM_05505 [BFW67152.1]; PRLAM_06630 [BFW57386.1]; PRLAM_08672 [BFW58347.1]; PRLAM_01391 [BFW63205.1]; PRLAM_10251 (fragment) [BFW59710.1]; PRLAM_08671 (fragment) [BFW58346.1]; PRLAM_04521 (fragment) [BFW66197.1]; PRLAM_12628 [BFW61837.1]; PRLAM_06741 [BFW57496.1]; PRLAM_06999 [BFW57754.1]; PRLAM_08673 [BFW58348.1]; PRLAM_12803 [BFW62012.1]; PRLAM_12804 [BFW62013.1]; PRLAM_06746 (fragment) [BFW57501.1]
GT2 (5): PRLAM_05848 [BFW67476.1]; PRLAM_02643 [BFW64395.1]; PRLAM_05489 [BFW67136.1]; PRLAM_08006 [BFW68658.1]; PRLAM_06085 [BFW67712.1]
GT3 (1): PRLAM_10874 [BFW60268.1]
GT4 (3): PRLAM_11096 [BFW60489.1]; PRLAM_10424 [BFW59819.1]; PRLAM_03318 [BFW65032.1]
GT7 (3): PRLAM_05401 (fragment) [BFW67048.1]; PRLAM_12828 [BFW62037.1]; PRLAM_06634 [BFW57390.1]
GT8 (3): PRLAM_10849 (fragment) [BFW60243.1]; PRLAM_13689 [BFW62860.1]; PRLAM_13631 [BFW62802.1]
GT8+GT49 (1): PRLAM_06655 [BFW57411.1]
GT10 (4): PRLAM_06626 [BFW57382.1]; PRLAM_06840 [BFW57595.1]; PRLAM_02845 [BFW64596.1]; PRLAM_07241 [BFW57996.1]
GT11 (1): PRLAM_12844 (fragment) [BFW62053.1]
GT13 (1): PRLAM_07669 [BFW68330.1]
GT16 (1): PRLAM_05022 [BFW66683.1]
GT17 (1): PRLAM_04368 [BFW69565.1]
GT20 (1): PRLAM_06252 [BFW67868.1]
GT21 (1): PRLAM_11819 [BFW61135.1]
GT22 (4): PRLAM_05853 [BFW67481.1]; PRLAM_03184 [BFW64933.1]; PRLAM_10745 [BFW60139.1]; PRLAM_09927 [BFW59387.1]
GT23 (1): PRLAM_07342 [BFW58097.1]
GT24 (1): PRLAM_10815 (fragment) [BFW60209.1]
GT25 (1): PRLAM_05185 [BFW66846.1]
GT27+CBM13 (6): PRLAM_10075 [BFW59535.1]; PRLAM_05065 [BFW66726.1]; PRLAM_04659 (fragment) [BFW66335.1]; PRLAM_01950 [BFW63726.1]; PRLAM_10163 (fragment) [BFW59623.1]; PRLAM_12018 [BFW61270.1]
GT31 (8): PRLAM_03976 [BFW65672.1]; PRLAM_11312 [BFW60628.1]; PRLAM_11501 (fragment) [BFW60818.1]; PRLAM_09782 (fragment) [BFW59243.1]; PRLAM_06811 [BFW57566.1]; PRLAM_10050 [BFW59510.1]; PRLAM_07372 (fragment) [BFW58127.1]; PRLAM_13391 [BFW62562.1]
GT31+GT7 (2): PRLAM_02835 [BFW64586.1]; PRLAM_06938 [BFW57693.1]
GT32 (2): PRLAM_03482 [BFW65196.1]; PRLAM_03481 [BFW65195.1]
GT33 (1): PRLAM_01161 [BFW57269.1]
GT35 (1): PRLAM_02994 (fragment) [BFW64745.1]
GT41 (1): PRLAM_00481 [BFW56590.1]
GT43 (2): PRLAM_04752 [BFW66428.1]; PRLAM_12046 [BFW61298.1]
GT47+GT64 (3): PRLAM_01368 [BFW63182.1]; PRLAM_04772 [BFW66448.1]; PRLAM_05378 [BFW67026.1]
GT49 (3): PRLAM_11046 [BFW60439.1]; PRLAM_06753 [BFW57508.1]; PRLAM_08640 [BFW58315.1]
GT50 (1): PRLAM_08004 [BFW68656.1]
GT54+CBM94 (1): PRLAM_01097 [BFW57207.1]
GT57 (1): PRLAM_02010 [BFW63786.1]
GT58 (1): PRLAM_06312 [BFW67928.1]
GT61 (1): PRLAM_12173 [BFW61425.1]
GT65 (1): PRLAM_07408 [BFW58163.1]
GT66 (2): PRLAM_12475 [BFW61727.1]; PRLAM_11413 (fragment) [BFW60729.1]
GT68 (1): PRLAM_01170 [BFW57277.1]
GT76 (1): PRLAM_06193 [BFW67809.1]
GT90 (1): PRLAM_07266 [BFW58021.1]
GT92 (3): PRLAM_09593 [BFW59054.1]; PRLAM_05149 [BFW66810.1]; PRLAM_10452 [BFW59847.1]
GT98 (1): PRLAM_13306 [BFW62478.1]
GT105 (3): PRLAM_06775 [BFW57530.1]; PRLAM_06744 [BFW57499.1]; PRLAM_10877 [BFW60271.1]
GTnc (3): PRLAM_11091 [BFW60484.1]; PRLAM_10269 [BFW59728.1]; PRLAM_03384 [BFW65098.1]
CE9 (1): PRLAM_02705 [BFW64457.1]
AA1 (4): PRLAM_03014 [BFW64765.1]; PRLAM_07332 [BFW58087.1]; PRLAM_13605 [BFW62776.1]; PRLAM_09613 [BFW59074.1]
AA3 (15): PRLAM_00305 [BFW56415.1]; PRLAM_08692 [BFW58367.1]; PRLAM_09299 [BFW58972.1]; PRLAM_05145 [BFW66806.1]; PRLAM_04115 [BFW65810.1]; PRLAM_04116 [BFW65811.1]; PRLAM_00304 [BFW56414.1]; PRLAM_12073 [BFW61325.1]; PRLAM_06225 [BFW67841.1]; PRLAM_12667 [BFW61876.1]; PRLAM_10146 [BFW59606.1]; PRLAM_04118 (fragment) [BFW65813.1]; PRLAM_04117 (fragment) [BFW65812.1]; PRLAM_04119 [BFW65814.1]; PRLAM_11491 [BFW60807.1]
AA15 (2): PRLAM_06264 [BFW67880.1]; PRLAM_07864 [BFW68517.1]
CBM14 (22): PRLAM_10483 [BFW59878.1]; PRLAM_00620 [BFW56729.1]; PRLAM_03838 [BFW65551.1]; PRLAM_07533 [BFW68194.1]; PRLAM_00614 [BFW56723.1]; PRLAM_04398 [BFW66074.1]; PRLAM_07468 [BFW58223.1]; PRLAM_03705 [BFW65418.1]; PRLAM_06400 [BFW68016.1]; PRLAM_03704 [BFW65417.1]; PRLAM_09157 [BFW58830.1]; PRLAM_10202 [BFW59661.1]; PRLAM_00624 [BFW56733.1]; PRLAM_05136 [BFW66797.1]; PRLAM_10486 [BFW59881.1]; PRLAM_08552 [BFW58227.1]; PRLAM_00622 [BFW56731.1]; PRLAM_11077 [BFW60470.1]; PRLAM_12947 [BFW62156.1]; PRLAM_05377 [BFW67025.1]; PRLAM_06861 [BFW57616.1]; PRLAM_11078 [BFW60471.1]
CBM14+CBM14 (1): PRLAM_10637 [BFW60031.1]
CBM14+CBM14+CBM14 (8): PRLAM_07935 [BFW68587.1]; PRLAM_07937 [BFW68589.1]; PRLAM_10203 [BFW59662.1]; PRLAM_07942 [BFW68594.1]; PRLAM_10635 [BFW60029.1]; PRLAM_07936 [BFW68588.1]; PRLAM_07939 [BFW68591.1]; PRLAM_07938 [BFW68590.1]
CBM14+CBM14+CBM14+CBM14+CBM14 (1): PRLAM_03251 [BFW64965.1]
CBM14+CBMnc (1): PRLAM_02623 [BFW64375.1]
CBM21 (2): PRLAM_01759 [BFW63571.1]; PRLAM_12995 [BFW62204.1]
CBM39+GH16 (1): PRLAM_05001 [BFW66662.1]
CBM47 (2): PRLAM_05302 [BFW66963.1]; PRLAM_00712 [BFW56822.1]
CBM48 (1): PRLAM_05560 [BFW67207.1]
CBM48+GH13 (1): PRLAM_08638 [BFW58313.1]
CBM50 (1): PRLAM_01503 [BFW63316.1]
CBM57 (1): PRLAM_04497 [BFW66173.1]
CBMnc (1): PRLAM_03250 [BFW64964.1]

This is Polyrhachis lamellidens.